Organism: Paxillus rubicundulus Ve08.2h10. Proteins placed by automatic annotation (unreviewed entries).

Sub-pathway: D-glyceraldehyde 3-phosphate and glycerone phosphate from D-glucose
Step 1 of 4: hexokinase (EC 2.7.1.1). Genes: PAXRUDRAFT_831504 (A0A0D0E1U7)
  a D-hexose + ATP = a D-hexose 6-phosphate + ADP + H(+) [RHEA:22740]
  D-fructose + ATP = D-fructose 6-phosphate + ADP + H(+) [RHEA:16125]
Step 2 of 4: glucose-6-phosphate isomerase (EC 5.3.1.9). Genes: pgi (PAXRUDRAFT_829994, A0A0D0E4W1)
  alpha-D-glucose 6-phosphate = beta-D-fructose 6-phosphate [RHEA:11816]
Step 3 of 4: 6-phosphofructokinase (EC 2.7.1.11). Genes: PAXRUDRAFT_830827 (A0A0D0D4L3)
  beta-D-fructose 6-phosphate + ATP = beta-D-fructose 1,6-bisphosphate + ADP + H(+) [RHEA:16109]
Step 4 of 4: fructose-bisphosphate aldolase (EC 4.1.2.13). Genes: PAXRUDRAFT_826899 (A0A0D0DRF1), PAXRUDRAFT_829082 (A0A0D0E0I6)
  beta-D-fructose 1,6-bisphosphate = D-glyceraldehyde 3-phosphate + dihydroxyacetone phosphate [RHEA:14729]

Sub-pathway: D-glyceraldehyde 3-phosphate from glycerone phosphate
Step 1 of 1: triose-phosphate isomerase (EC 5.3.1.1). Genes: PAXRUDRAFT_823684 (A0A0D0E8M5)
  D-glyceraldehyde 3-phosphate = dihydroxyacetone phosphate [RHEA:18585]

Sub-pathway: pyruvate from D-glyceraldehyde 3-phosphate
Step 1 of 5: glyceraldehyde-3-phosphate dehydrogenase (phosphorylating) (EC 1.2.1.12); glyceraldehyde-3-phosphate dehydrogenase (NAD(P)(+)) (phosphorylating) (EC 1.2.1.59). Genes: PAXRUDRAFT_825141 (A0A0D0E0Z1)
  D-glyceraldehyde 3-phosphate + phosphate + NAD(+) = (2R)-3-phospho-glyceroyl phosphate + NADH + H(+) [RHEA:10300]
Step 4 of 5: phosphopyruvate hydratase (EC 4.2.1.11). Genes: PAXRUDRAFT_128986 (A0A0D0EDB3)
  (2R)-2-phosphoglycerate = phosphoenolpyruvate + H2O [RHEA:10164]
Step 5 of 5: pyruvate kinase (EC 2.7.1.40). Genes: PAXRUDRAFT_130315 (A0A0D0EAC4)
  pyruvate + ATP = phosphoenolpyruvate + ADP + H(+) [RHEA:18157]

Not placed at a step:
Other members. Genes: PAXRUDRAFT_828671 (A0A0D0D9J4), PAXRUDRAFT_131530 (A0A0D0DLZ2), PAXRUDRAFT_822672 (A0A0D0E4X4)

Pathway: glycolysis (carbohydrate degradation) in Paxillus rubicundulus Ve08.2h10.
